# Lipopolysaccharide biosynthesis - Olleya aquimaris
KEGG pathway oaq00540
Organism: Olleya aquimaris (Prokaryotes > Bacteria > Bacteroidota > Olleya)
The steps and any description are KEGG's general ones. This genome's genes are matched to them by orthology.
Class: Metabolism > Glycan biosynthesis and metabolism

[KDO2-lipid A biosynthesis, Raetz pathway, LpxL-LpxM type (module M00060, partly present)]
(1) UDP-N-acetyl-alpha-D-glucosamine => UDP-3-O-(3-hydroxytetradecanoyl)-N-acetylglucosamine. (3R)-3-Hydroxytetradecanoyl-[acyl-carrier protein] + UDP-N-acetyl-alpha-D-glucosamine <=> Acyl-carrier protein + UDP-3-O-(3-hydroxytetradecanoyl)-N-acetylglucosamine (R04567, EC 2.3.1.129). Catalysed by UDP-N-acetylglucosamine acyltransferase: DZC78_01755.
(2) UDP-3-O-(3-hydroxytetradecanoyl)-N-acetylglucosamine => UDP-3-O-(3-hydroxytetradecanoyl)-D-glucosamine. UDP-3-O-(3-hydroxytetradecanoyl)-N-acetylglucosamine + H2O <=> UDP-3-O-(3-hydroxytetradecanoyl)-D-glucosamine + Acetate (R04587, EC 3.5.1.108). Catalysed by UDP-3-O-[3-hydroxymyristoyl] N-acetylglucosamine deacetylase / 3-hydroxyacyl-[acyl-carrier-protein] dehydratase: DZC78_01750.
(3) UDP-3-O-(3-hydroxytetradecanoyl)-D-glucosamine => UDP-2,3-bis(3-hydroxytetradecanoyl)glucosamine. UDP-3-O-(3-hydroxytetradecanoyl)-D-glucosamine + (3R)-3-Hydroxytetradecanoyl-[acyl-carrier protein] <=> UDP-2,3-bis(3-hydroxytetradecanoyl)glucosamine + Acyl-carrier protein (R04550, EC 2.3.1.191). Catalysed by UDP-3-O-[3-hydroxymyristoyl] glucosamine N-acyltransferase: lpxD (DZC78_01745), DZC78_01765.
(4) UDP-2,3-bis(3-hydroxytetradecanoyl)glucosamine => Lipid X. UDP-2,3-bis(3-hydroxytetradecanoyl)glucosamine + H2O <=> UMP + Lipid X (R04549, EC 3.6.1.54). Catalysed by UDP-2,3-diacylglucosamine hydrolase: DZC78_09605.
(5) UDP-2,3-bis(3-hydroxytetradecanoyl)glucosamine + Lipid X => Lipid A disaccharide. UDP-2,3-bis(3-hydroxytetradecanoyl)glucosamine + Lipid X <=> UDP + Lipid A disaccharide (R04606, EC 2.4.1.182). Catalysed by lipid-A-disaccharide synthase: DZC78_12450.
(6) Lipid A disaccharide => 2,3,2'3'-Tetrakis(3-hydroxytetradecanoyl)-D-glucosaminyl-1,6-beta-D-glucosamine 1,4'-bisphosphate. ATP + Lipid A disaccharide <=> ADP + 2,3,2'3'-Tetrakis(3-hydroxytetradecanoyl)-D-glucosaminyl-1,6-beta-D-glucosamine 1,4'-bisphosphate (R04657, EC 2.7.1.130). Catalysed by tetraacyldisaccharide 4'-kinase: lpxK (DZC78_13460).
(7) 2,3,2'3'-Tetrakis(3-hydroxytetradecanoyl)-D-glucosaminyl-1,6-beta-D-glucosamine 1,4'-bisphosphate => 3-Deoxy-D-manno-octulosonyl-lipid IV(A). 2,3,2'3'-Tetrakis(3-hydroxytetradecanoyl)-D-glucosaminyl-1,6-beta-D-glucosamine 1,4'-bisphosphate + CMP-3-deoxy-D-manno-octulosonate <=> 3-Deoxy-D-manno-octulosonyl-lipid IV(A) + CMP (R04658, EC 2.4.99.12). Catalysed by 3-deoxy-D-manno-octulosonic-acid transferase: DZC78_07780.
(8) 3-Deoxy-D-manno-octulosonyl-lipid IV(A) => KDO2-lipid IVA. 3-Deoxy-D-manno-octulosonyl-lipid IV(A) + CMP-3-deoxy-D-manno-octulosonate <=> KDO2-lipid IVA + CMP (R05074, EC 2.4.99.13). Catalysed by 3-deoxy-D-manno-octulosonic-acid transferase: DZC78_07780.
(9) KDO2-lipid IVA => Lauroyl-KDO2-lipid IV(A). Dodecanoyl-[acyl-carrier protein] + KDO2-lipid IVA <=> Lauroyl-KDO2-lipid IV(A) + Acyl-carrier protein (R05146, EC 2.3.1.241). Catalysed by Kdo2-lipid IVA lauroyltransferase/acyltransferase: DZC78_04510.
(10) Lauroyl-KDO2-lipid IV(A) => KDO2-lipid A. Reaction R05075. No gene is listed for this step.

[Further reactions]
- Octadecanoyl-[acyl-carrier protein] + H. pylori KDO2-lipid IVA <=> Stearoyl-KDO2-lipid IVA + Acyl-carrier protein (R12193, EC 2.3.1.-). Catalysed by Kdo2-lipid IVA lauroyltransferase/acyltransferase: DZC78_04510.
- 3-Deoxy-D-manno-octulosonyl-lipid IV(A) + CMP-3-deoxy-D-manno-octulosonate <=> Di[3-deoxy-D-manno-octulosonyl]-lipid IV(A) + CMP (R06285, EC 2.4.99.13). Catalysed by 3-deoxy-D-manno-octulosonic-acid transferase: DZC78_07780.

[Other genes on the map]
- DZC78_03460: hypothetical protein [K19353; EC 2.7.8.-]
